L-proline biosynthesis in Pengzhenrongella sicca

Class: Amino-acid biosynthesis. Proteins placed by automatic annotation (unreviewed entries).

Sub-pathway: L-glutamate 5-semialdehyde from L-glutamate
Step 1 of 2: glutamate 5-kinase (EC 2.7.2.11). Genes: proB (J4E96_14930, A0A8A4ZC98)
  L-glutamate + ATP = L-glutamyl 5-phosphate + ADP [RHEA:14877]
Step 2 of 2: glutamate-5-semialdehyde dehydrogenase (EC 1.2.1.41). Genes: proA (J4E96_14920, A0A8A4ZDS3)
  L-glutamate 5-semialdehyde + phosphate + NADP(+) = L-glutamyl 5-phosphate + NADPH + H(+) [RHEA:19541]

Sub-pathway: L-proline from L-glutamate 5-semialdehyde
Step 1 of 1: pyrroline-5-carboxylate reductase (EC 1.5.1.2). Genes: proC (J4E96_18080, A0A8A4ZCN1)
  L-proline + NADP(+) = (S)-1-pyrroline-5-carboxylate + NADPH + 2 H(+) [RHEA:14109]
  L-proline + NAD(+) = (S)-1-pyrroline-5-carboxylate + NADH + 2 H(+) [RHEA:14105]

Not placed at a step:
Other members. Genes: rocD (J4E96_16895, A0A8A4ZKK5)
